Pathway: Butanoate metabolism - Bacillus mobilis
KEGG pathway bmob00650
Organism: Bacillus mobilis (Prokaryotes > Bacteria > Bacilli > Bacillus)
Projected from a reference pathway through KEGG orthologs, so not all of it need apply to this organism.
Class: Metabolism > Carbohydrate metabolism

## GABA (gamma-Aminobutyrate) shunt (module M00027, partly present)
1. L-Glutamate => 4-Aminobutanoate. Reaction R00261. No gene is listed for this step.
2. 4-Aminobutanoate <=> Succinate semialdehyde. 4-Aminobutanoate + 2-Oxoglutarate <=> Succinate semialdehyde + L-Glutamate (R01648, EC 2.6.1.19). Catalysed by 4-aminobutyrate aminotransferase / (S)-3-amino-2-methylpropionate transaminase / 5-aminovalerate transaminase: MLA2C4_01930.
3. Succinate semialdehyde => Succinate. Succinate semialdehyde + NAD+ + H2O <=> Succinate + NADH + H+ (R00713, EC 1.2.1.16). Catalysed by succinate-semialdehyde dehydrogenase / glutarate-semialdehyde dehydrogenase: MLA2C4_01940. Alternatively: Succinate semialdehyde + NADP+ + H2O <=> Succinate + NADPH + H+ (R00714, EC 1.2.1.16, 1.2.1.79). Catalysed by succinate-semialdehyde dehydrogenase / glutarate-semialdehyde dehydrogenase: MLA2C4_01940.

## Ketone body biosynthesis, acetyl-CoA => acetoacetate/3-hydroxybutyrate/acetone (module M00088, partly present)
1. Acetyl-CoA <=> Acetoacetyl-CoA. 2 Acetyl-CoA <=> CoA + Acetoacetyl-CoA (R00238, EC 2.3.1.9). Catalysed by acetyl-CoA C-acetyltransferase: MLA2C4_18860, MLA2C4_21040, MLA2C4_27670.
2. Acetoacetyl-CoA + Acetyl-CoA => (S)-3-Hydroxy-3-methylglutaryl-CoA. Reaction R01978. No gene is listed for this step.
3. (S)-3-Hydroxy-3-methylglutaryl-CoA => Acetoacetate + Acetyl-CoA. (S)-3-Hydroxy-3-methylglutaryl-CoA <=> Acetyl-CoA + Acetoacetate (R01360, EC 4.1.3.4). Catalysed by hydroxymethylglutaryl-CoA lyase: MLA2C4_13475.
4. Acetoacetate <=> (R)-3-Hydroxybutanoate. (R)-3-Hydroxybutanoate + NAD+ <=> Acetoacetate + NADH + H+ (R01361, EC 1.1.1.30). Catalysed by 3-hydroxybutyrate dehydrogenase: MLA2C4_21080.
5. From the product of step 3: Acetoacetate => Acetone. Reaction R01366. No gene is listed for this step.

## Further reactions
  Acetoacetyl-CoA <=> Acetoacetate. Acetoacetyl-CoA + Acetate <=> Acetoacetate + Acetyl-CoA (R01359, EC 2.8.3.8). Catalysed by acetate CoA/acetoacetate CoA-transferase alpha subunit: MLA2C4_11470; acetate CoA/acetoacetate CoA-transferase beta subunit: MLA2C4_11475.
  Succinate <=> Fumarate. Quinone + Succinate <=> Hydroquinone + Fumarate (R02164, EC 1.3.5.1). Catalysed by succinate dehydrogenase flavoprotein subunit: MLA2C4_23485; succinate dehydrogenase iron-sulfur subunit: MLA2C4_23480; succinate dehydrogenase cytochrome b subunit: MLA2C4_23490.
  Pyruvate => Acetyl-CoA. Acetyl-CoA + Formate <=> CoA + Pyruvate (R00212, EC 2.3.1.54). Catalysed by formate C-acetyltransferase: pflB (MLA2C4_02645).
  Pyruvate => (S)-2-Acetolactate. (S)-2-Acetolactate + CO2 <=> 2 Pyruvate (R00226, EC 2.2.1.6). Catalysed by acetolactate synthase I/II/III large subunit: MLA2C4_04715, MLA2C4_07390, MLA2C4_09445; acetolactate synthase I/III small subunit: MLA2C4_07395, MLA2C4_09450.
  (S)-2-Acetolactate => (R)-Acetoin. (S)-2-Acetolactate <=> (R)-Acetoin + CO2 (R02948, EC 4.1.1.5). Catalysed by acetolactate decarboxylase: budA (MLA2C4_04720).
  (R)-Acetoin <=> (R,R)-Butane-2,3-diol. (R,R)-Butane-2,3-diol + NAD+ <=> (R)-Acetoin + NADH + H+ (R02946, EC 1.1.1.4). Catalysed by (R,R)-butanediol dehydrogenase / meso-butanediol dehydrogenase / diacetyl reductase: MLA2C4_03555.
  Diacetyl => (R)-Acetoin. (R)-Acetoin + NAD+ <=> Diacetyl + NADH + H+ (R02855, EC 1.1.1.303). Catalysed by (R,R)-butanediol dehydrogenase / meso-butanediol dehydrogenase / diacetyl reductase: MLA2C4_03555.
  Pyruvate => Acetyl-CoA. 2 Reduced ferredoxin + Acetyl-CoA + CO2 + 2 H+ <=> 2 Oxidized ferredoxin + Pyruvate + CoA (R01196, EC 1.2.7.11). Catalysed by 2-oxoglutarate/2-oxoacid ferredoxin oxidoreductase subunit alpha: MLA2C4_19735; 2-oxoglutarate/2-oxoacid ferredoxin oxidoreductase subunit beta: MLA2C4_19730.
  Butanal => Butanoyl-CoA. Butanal + CoA + NAD+ <=> Butanoyl-CoA + NADH + H+ (R01172, EC 1.2.1.10). Catalysed by acetaldehyde dehydrogenase / alcohol dehydrogenase: MLA2C4_22805.
  Butanoyl-CoA <=> Butanoylphosphate. Butanoyl-CoA + Orthophosphate <=> CoA + Butanoylphosphate (R01174, EC 2.3.1.19). Catalysed by phosphate butyryltransferase: MLA2C4_21785.
  Butanoyl-CoA => Crotonoyl-CoA. Butanoyl-CoA + FAD <=> FADH2 + Crotonoyl-CoA (R01175, EC 1.3.8.1). Catalysed by butyryl-CoA dehydrogenase: MLA2C4_27655.
  Butanoyl-CoA <=> Butanoic acid. Butanoyl-CoA + Acetate <=> Butanoic acid + Acetyl-CoA (R01179, EC 2.8.3.8). Catalysed by acetate CoA/acetoacetate CoA-transferase alpha subunit: MLA2C4_11470; acetate CoA/acetoacetate CoA-transferase beta subunit: MLA2C4_11475.
  Butanoic acid <=> Butanoylphosphate. ATP + Butanoic acid <=> ADP + Butanoylphosphate (R01688, EC 2.7.2.7). Catalysed by butyrate kinase: MLA2C4_21775.
  Crotonoyl-CoA <=> (S)-3-Hydroxybutanoyl-CoA. (S)-3-Hydroxybutanoyl-CoA <=> Crotonoyl-CoA + H2O (R03026, EC 4.2.1.150). Catalysed by short-chain-enoyl-CoA hydratase: MLA2C4_13480, MLA2C4_15630.
  (S)-3-Hydroxybutanoyl-CoA <=> Acetoacetyl-CoA. (S)-3-Hydroxybutanoyl-CoA + NAD+ <=> Acetoacetyl-CoA + NADH + H+ (R01975, EC 1.1.1.35). Catalysed by 3-hydroxyacyl-CoA dehydrogenase: MLA2C4_26040.
  (S)-3-Hydroxybutanoyl-CoA <=> Acetoacetyl-CoA. (S)-3-Hydroxybutanoyl-CoA + NADP+ <=> Acetoacetyl-CoA + NADPH + H+ (R01976, EC 1.1.1.157). Catalysed by 3-hydroxybutyryl-CoA dehydrogenase: MLA2C4_27665.
  (R)-3-Hydroxybutanoyl-CoA <=> Acetoacetyl-CoA. (R)-3-Hydroxybutanoyl-CoA + NADP+ <=> Acetoacetyl-CoA + NADPH + H+ (R01977, EC 1.1.1.36). Catalysed by acetoacetyl-CoA reductase: phbB (MLA2C4_06990).
  (R)-3-Hydroxybutanoyl-CoA <=> Crotonoyl-CoA. (R)-3-Hydroxybutanoyl-CoA <=> Crotonoyl-CoA + H2O (R03027, EC 4.2.1.55). Catalysed by 3-hydroxybutyryl-CoA dehydratase: MLA2C4_06970, MLA2C4_09795, MLA2C4_17100.
  (R)-3-Hydroxybutanoyl-CoA <=> Poly-beta-hydroxybutyrate. n (R)-3-Hydroxybutanoyl-CoA <=> Poly-beta-hydroxybutyrate + n CoA (R04254, EC 2.3.1.304). Catalysed by poly[(R)-3-hydroxyalkanoate] polymerase subunit PhaC: phaC (MLA2C4_06995).
  Succinyl-CoA <=> Succinate. Succinyl-CoA + Acetate <=> Acetyl-CoA + Succinate (R10343, EC 2.8.3.18). Catalysed by succinyl-CoA:acetate CoA-transferase: MLA2C4_09515.
  meso-2,3-Butanediol <=> (S)-Acetoin. meso-2,3-Butanediol + NAD+ <=> (S)-Acetoin + NADH + H+ (R10504, EC 1.1.1.-). Catalysed by (R,R)-butanediol dehydrogenase / meso-butanediol dehydrogenase / diacetyl reductase: MLA2C4_03555.
